A KEGG organism pathway
Organism: Pseudoalteromonas shioyasakiensis (Prokaryotes > Bacteria > other Gammaproteobacteria > Pseudoalteromonas)
Genes are placed on KEGG's reference pathway by orthology. The organism may not use every step.

[Reaction sequence 1]
Step 1: Acetyl-CoA <=> Acetyl phosphate. Acetyl-CoA + Orthophosphate <=> CoA + Acetyl phosphate (R00230, EC 2.3.1.8). Catalysed by phosphate acetyltransferase: pta (KQ246_04200).
Step 2: Acetyl phosphate <=> Acetate. ATP + Acetate <=> ADP + Acetyl phosphate (R00315, EC 2.7.2.1). Catalysed by acetate kinase: KQ246_04205.

[Reaction sequence 2]
Step 1: Phosphoenolpyruvate + CO2 => Oxaloacetate. Orthophosphate + Oxaloacetate <=> H2O + Phosphoenolpyruvate + CO2 (R00345, EC 4.1.1.31). Catalysed by phosphoenolpyruvate carboxylase: ppc (KQ246_18585).
Step 2: Oxaloacetate <=> (S)-Malate. (S)-Malate + NAD+ <=> Oxaloacetate + NADH + H+ (R00342, EC 1.1.1.37). Catalysed by malate dehydrogenase: mdh (KQ246_17425).

[Further reactions]
- Enzyme N6-(dihydrolipoyl)lysine <=> Enzyme N6-(lipoyl)lysine. Enzyme N6-(dihydrolipoyl)lysine + NAD+ <=> Enzyme N6-(lipoyl)lysine + NADH + H+ (R07618, EC 1.8.1.4). Catalysed by dihydrolipoyl dehydrogenase: lpdA (KQ246_17390).
- (S)-Malate <=> Pyruvate + CO2. (S)-Malate + NADP+ <=> Pyruvate + CO2 + NADPH + H+ (R00216, EC 1.1.1.40). Catalysed by malate dehydrogenase (oxaloacetate-decarboxylating)(NADP+): KQ246_16620.
- Pyruvate <=> Phosphoenolpyruvate. ATP + Pyruvate + H2O <=> AMP + Phosphoenolpyruvate + Orthophosphate (R00199, EC 2.7.9.2). Catalysed by pyruvate, water dikinase: ppsA (KQ246_18925).
- Acetate <=> Acetyl adenylate. ATP + Acetate <=> Diphosphate + Acetyl adenylate (R00316, EC 6.2.1.1). Catalysed by acetyl-CoA synthetase: acs (KQ246_10845).
- Acetyl adenylate <=> Acetyl-CoA. Acetyl adenylate + CoA <=> AMP + Acetyl-CoA (R00236, EC 6.2.1.1). Catalysed by acetyl-CoA synthetase: acs.
- Acetyl-CoA => Acetoacetyl-CoA. 2 Acetyl-CoA <=> CoA + Acetoacetyl-CoA (R00238, EC 2.3.1.9). Catalysed by acetyl-CoA C-acetyltransferase: KQ246_05720.
- Acetyl-CoA => (S)-Malate. (S)-Malate + CoA <=> Acetyl-CoA + H2O + Glyoxylate (R00472, EC 2.3.3.9). Catalysed by malate synthase: KQ246_19185.
- (S)-Malate <=> Pyruvate. (S)-Malate + NAD+ <=> Pyruvate + CO2 + NADH + H+ (R00214, EC 1.1.1.38). Catalysed by malate dehydrogenase (oxaloacetate-decarboxylating): KQ246_05440.
- Acetyl-CoA => Malonyl-CoA. ATP + Acetyl-CoA + HCO3- <=> ADP + Orthophosphate + Malonyl-CoA (R00742, EC 6.4.1.2). Catalysed by acetyl-CoA carboxylase, biotin carboxylase subunit: accC (KQ246_12825); acetyl-CoA carboxylase carboxyl transferase subunit alpha: accA (KQ246_08675); acetyl-CoA carboxylase carboxyl transferase subunit beta: accD (KQ246_02635); acetyl-CoA carboxylase biotin carboxyl carrier protein: accB (KQ246_12830).
- Acetyl-CoA => alpha-Isopropylmalate. alpha-Isopropylmalate + CoA <=> Acetyl-CoA + 3-Methyl-2-oxobutanoic acid + H2O (R01213, EC 2.3.3.13). Catalysed by 2-isopropylmalate synthase: leuA (KQ246_13205).
- (R)-Lactate => Pyruvate. (R)-Lactate + Acceptor <=> Pyruvate + Reduced acceptor (R00297, EC 1.1.99.6). Catalysed by D-lactate dehydrogenase: KQ246_19235.
- (R)-Lactate <=> Pyruvate. (R)-Lactate + NAD+ <=> Pyruvate + NADH + H+ (R00704, EC 1.1.1.28). Catalysed by D-lactate dehydrogenase: KQ246_06670.
- Oxaloacetate <=> Phosphoenolpyruvate. ATP + Oxaloacetate <=> ADP + Phosphoenolpyruvate + CO2 (R00341, EC 4.1.1.49). Catalysed by phosphoenolpyruvate carboxykinase (ATP): KQ246_15615.
- Oxaloacetate => Pyruvate. Oxaloacetate + 2 Sodium cation <=> Pyruvate + CO2 + 2 Sodium cation (R12212, EC 7.2.4.2). Catalysed by oxaloacetate decarboxylase (Na+ extruding) subunit alpha: oadA (KQ246_10165); carboxybiotin decarboxylase: KQ246_10160.
- (S)-Malate <=> Fumarate. (S)-Malate <=> Fumarate + H2O (R01082, EC 4.2.1.2). Catalysed by fumarate hydratase, class I: KQ246_07670; fumarate hydratase, class II: KQ246_14605.
- Ethanol <=> Acetaldehyde. Ethanol + NADP+ <=> Acetaldehyde + NADPH + H+ (R00746, EC 1.1.1.2). Catalysed by alcohol dehydrogenase (NADP+): KQ246_06385.
- Ethanol <=> Acetaldehyde. Ethanol + NAD+ <=> Acetaldehyde + NADH + H+ (R00754, EC 1.1.1.1). Catalysed by S-(hydroxymethyl)glutathione dehydrogenase / alcohol dehydrogenase: KQ246_06280; alcohol dehydrogenase, propanol-preferring: adhP (KQ246_17945).
- (R)-S-Lactoylglutathione => (R)-Lactate. (R)-S-Lactoylglutathione + H2O <=> Glutathione + (R)-Lactate (R01736, EC 3.1.2.6). Catalysed by hydroxyacylglutathione hydrolase: KQ246_05095, gloB (KQ246_07775).
- (R)-Lactaldehyde <=> Methylglyoxal. (R)-Lactaldehyde + NAD+ <=> Methylglyoxal + NADH + H+ (R02527, EC 1.1.1.79). Catalysed by glyoxylate/hydroxypyruvate reductase: KQ246_02875.
- (R)-S-Lactoylglutathione <=> Methylglyoxal. (R)-S-Lactoylglutathione <=> Glutathione + Methylglyoxal (R02530, EC 4.4.1.5). Catalysed by lactoylglutathione lyase: gloA (KQ246_03375), gloA (KQ246_05670).

This pathway is Pyruvate metabolism - Pseudoalteromonas shioyasakiensis.
KEGG pathway psho00620
Class: Metabolism > Carbohydrate metabolism

[Modules complete in this genome]
- Phosphate acetyltransferase-acetate kinase pathway, acetyl-CoA => acetate (M00579)
- CAM (Crassulacean acid metabolism), dark (M00168)
